Lipid metabolism > fatty acid biosynthesis > fatty acid desaturation > electron supply
Prasinoderma coloniale, MapMan bin assignment (PLAZA 5.0)

Identifier: 5.1.7.1
Parent bin: Lipid metabolism > fatty acid biosynthesis > fatty acid desaturation
Child terms with annotated genes: Lipid metabolism > fatty acid biosynthesis > fatty acid desaturation > electron supply > cytochrome electron shuttle hemoprotein (Cyt-b5) (1)

Lipid metabolism > fatty acid biosynthesis > fatty acid desaturation > electron supply > cytochrome electron shuttle hemoprotein (Cyt-b5) (1):
PRCOL_00000579
